L-proline biosynthesis in Caballeronia fortuita

Class: Amino-acid biosynthesis. Proteins placed by automatic annotation (unreviewed entries).

Sub-pathway: L-glutamate 5-semialdehyde from L-glutamate
Step 1 of 2: glutamate 5-kinase (EC 2.7.2.11). Genes: proB (AWB77_03229, A0A158BSX7)
  L-glutamate + ATP = L-glutamyl 5-phosphate + ADP [RHEA:14877]
Step 2 of 2: glutamate-5-semialdehyde dehydrogenase (EC 1.2.1.41). Genes: proA (AWB77_03170, A0A158BRI7)
  L-glutamate 5-semialdehyde + phosphate + NADP(+) = L-glutamyl 5-phosphate + NADPH + H(+) [RHEA:19541]

Sub-pathway: L-proline from L-glutamate 5-semialdehyde
Step 1 of 1: pyrroline-5-carboxylate reductase (EC 1.5.1.2). Genes: proC (AWB77_00710, A0A157ZFW5)
  L-proline + NAD(+) = (S)-1-pyrroline-5-carboxylate + NADH + 2 H(+) [RHEA:14105]
  L-proline + NADP(+) = (S)-1-pyrroline-5-carboxylate + NADPH + 2 H(+) [RHEA:14109]
